Lipoprotein biosynthesis (signal peptide cleavage) in Ramlibacter tataouinensis

Class: Protein modification. Proteins placed by automatic annotation (unreviewed entries).

Other members. Genes: lspA (UC35_04580, A0A127JQW6)
